Methylglyoxal degradation in Pseudozyma hubeiensis SY62

Class: Secondary metabolite metabolism. Proteins placed by automatic annotation (unreviewed entries).

Sub-pathway: (R)-lactate from methylglyoxal
Step 2 of 2: hydroxyacylglutathione hydrolase (EC 3.1.2.6). Genes: PHSY_006932 (R9PDB5)
  an S-(2-hydroxyacyl)glutathione + H2O = a 2-hydroxy carboxylate + glutathione + H(+) [RHEA:21864]

Not placed at a step:
Other members. Genes: PHSY_005706 (R9PA34)
